Pathway: Sphingolipid metabolism - Streptosporangium roseum
KEGG pathway sro00600
Organism: Streptosporangium roseum (Prokaryotes > Bacteria > Actinomycetota > Streptosporangium)
Derived from the reference map by orthology, which does not show that the pathway is active here.
Class: Metabolism > Lipid metabolism

[Reactions]
* Sphingosine 1-phosphate => Ethanolamine phosphate. Sphingosine 1-phosphate <=> Ethanolamine phosphate + Hexadecenal (R06516, EC 4.1.2.27). Catalysed by sphinganine-1-phosphate aldolase: Sros_3418.
* Sphinganine 1-phosphate => Ethanolamine phosphate. Sphinganine 1-phosphate <=> Ethanolamine phosphate + Hexadecanal (R02464, EC 4.1.2.27). Catalysed by sphinganine-1-phosphate aldolase: Sros_3418.
* Digalactosylceramide => Galactosylceramide. Digalactosylceramide + H2O <=> Galactosylceramide + D-Galactose (R04019, EC 3.2.1.22). Catalysed by alpha-galactosidase: Sros_6587.
* Gangliotriaosylceramide-II3 sulfate => Lactosylceramide sulfate. Gangliotriaosylceramide-II3 sulfate + H2O <=> Lactosylceramide sulfate + N-Acetyl-D-galactosamine (R12963, EC 3.2.1.52). Catalysed by hexosaminidase: Sros_3060, Sros_4989, Sros_7462, Sros_7722, Sros_9002, Sros_9094.
* Globoside => alpha-D-Galactosyl-(1->4)-beta-D-galactosyl-(1->4)-beta-D-glucosyl-(1<->1)-ceramide. alpha-D-Galactosyl-(1->4)-beta-D-galactosyl-(1->4)-beta-D-glucosyl-(1<->1)-ceramide + N-Acetyl-D-galactosamine <=> Globoside + H2O (R04184, EC 3.2.1.52). Catalysed by hexosaminidase: Sros_3060, Sros_4989, Sros_7462, Sros_7722, Sros_9002, Sros_9094.
* alpha-D-Galactosyl-(1->4)-beta-D-galactosyl-(1->4)-beta-D-glucosyl-(1<->1)-ceramide => Lactosylceramide. alpha-D-Galactosyl-(1->4)-beta-D-galactosyl-(1->4)-beta-D-glucosyl-(1<->1)-ceramide + H2O <=> D-Galactose + Lactosylceramide (R03618, EC 3.2.1.22). Catalysed by alpha-galactosidase: Sros_6587.
* N-Acetyl-D-galactosaminyl-(N-acetylneuraminyl)-D-galactosyl-D-glucosylceramide => GM3. N-Acetyl-D-galactosaminyl-(N-acetylneuraminyl)-D-galactosyl-D-glucosylceramide + H2O <=> GM3 + N-Acetyl-D-galactosamine (R04586, EC 3.2.1.52). Catalysed by hexosaminidase: Sros_3060, Sros_4989, Sros_7462, Sros_7722, Sros_9002, Sros_9094.
* GA2 => Lactosylceramide. GA2 + H2O <=> Lactosylceramide + N-Acetyl-D-galactosamine (R03492, EC 3.2.1.52). Catalysed by hexosaminidase: Sros_3060, Sros_4989, Sros_7462, Sros_7722, Sros_9002, Sros_9094.
